Glycosphingolipid biosynthesis - lacto and neolacto series - Tachyglossus aculeatus (Australian echidna)
KEGG pathway tacu00601
Organism: Tachyglossus aculeatus (Australian echidna) (Eukaryotes > Animals > Mammals > Monotremata)
Projected from a reference pathway through KEGG orthologs, so not all of it need apply to this organism.
Only part of this genome's gene assignments is listed here.
Class: Metabolism > Glycan biosynthesis and metabolism

[Glycosphingolipid biosynthesis, lacto-series, LacCer => Lc4Cer (module M00070, complete in this genome)]
Step 1: Lactosylceramide => Lc3Cer. UDP-N-acetyl-D-glucosamine + Lactosylceramide <=> UDP + Lc3Cer (R05971, EC 2.4.1.206). Catalysed by beta-1,3-N-acetylglucosaminyltransferase 5: B3GNT5 (119938426).
Step 2: Lc3Cer => Lc4Cer. UDP-D-galactose + Lc3Cer <=> UDP + Lc4Cer (R06006, EC 2.4.1.86). Catalysed by beta-1,3-galactosyltransferase 5: B3GALT5 (119940209); beta-1,3-galactosyltransferase 1: B3GALT1 (119932449); beta-1,3-galactosyltransferase 2: B3GALT2 (119938560), 119938692, 119949110.

[Further reactions]
- Lc3Cer => Paragloboside. UDP-D-galactose + Lc3Cer <=> UDP + Paragloboside (R05977, EC 2.4.1.275, 2.4.1.-). Catalysed by beta-1,4-galactosyltransferase 1: B4GALT1 (119947844); beta-1,4-galactosyltransferase 2: B4GALT2 (119940330); beta-1,4-galactosyltransferase 3: 119946160, B4GALT3 (119946951); beta-1,4-galactosyltransferase 4: B4GALT4 (119938144).
- Lc4Cer => 3'-isoLM1. CMP-N-acetylneuraminate + Lc4Cer <=> CMP + 3'-isoLM1 (R06153, EC 2.4.3.6). Catalysed by N-acetyllactosaminide alpha-2,3-sialyltransferase (sialyltransferase 6): ST3GAL3 (119940359); beta-galactoside alpha-2,3-sialyltransferase (sialyltransferase 4C): ST3GAL4 (119934401), 119943380.
- 3'-isoLM1 => Fuc-3'-isoLM1. GDP-L-fucose + 3'-isoLM1 <=> GDP + Fuc-3'-isoLM1 (R06165, EC 2.4.1.65). Catalysed by galactoside 3(4)-fucosyltransferase 3: 119920826, 119923885.
- Lc4Cer => Fuc-Lc4Cer. GDP-L-fucose + Lc4Cer <=> GDP + Fuc-Lc4Cer (R06155, EC 2.4.1.65). Catalysed by galactoside 3(4)-fucosyltransferase 3: 119920826, 119923885.
- IV2Fuc-Lc4Cer => IV2Fuc,III4Fuc-Lc4Cer. GDP-L-fucose + IV2Fuc-Lc4Cer <=> GDP + IV2Fuc,III4Fuc-Lc4Cer (R06163, EC 2.4.1.65). Catalysed by galactoside 3(4)-fucosyltransferase 3: 119920826, 119923885.
- IV2Fuc-Lc4Cer => Type IA glycolipid. UDP-N-acetyl-D-galactosamine + IV2Fuc-Lc4Cer <=> UDP + Type IA glycolipid (R06167, EC 2.4.1.40). Catalysed by histo-blood group ABO system transferase: 119927329.
- Type IA glycolipid => ALeb glycolipid. GDP-L-fucose + Type IA glycolipid <=> GDP + ALeb glycolipid (R06162, EC 2.4.1.65). Catalysed by galactoside 3(4)-fucosyltransferase 3: 119920826, 119923885.
- IV2Fuc-Lc4Cer => Type IB glycolipid. UDP-D-galactose + IV2Fuc-Lc4Cer <=> UDP + Type IB glycolipid (R06168, EC 2.4.1.37). Catalysed by histo-blood group ABO system transferase: 119927329.
- Type IB glycolipid => BLeb glycolipid. GDP-L-fucose + Type IB glycolipid <=> GDP + BLeb glycolipid (R06164, EC 2.4.1.65). Catalysed by galactoside 3(4)-fucosyltransferase 3: 119920826, 119923885.
- Paragloboside => nLc5Cer. UDP-N-acetyl-D-glucosamine + Paragloboside <=> UDP + nLc5Cer (R05975, EC 2.4.1.149). Catalysed by N-acetyllactosaminide beta-1,3-N-acetylglucosaminyltransferase: B3GNT2 (119932360).
- nLc5Cer => nLc6Cer. UDP-D-galactose + nLc5Cer <=> UDP + nLc6Cer (R06033, EC 2.4.1.-). Catalysed by beta-1,4-galactosyltransferase 1: B4GALT1; beta-1,4-galactosyltransferase 3: 119946160, B4GALT3; beta-1,4-galactosyltransferase 4: B4GALT4.
- nLc6Cer => nLc7Cer. UDP-N-acetyl-D-glucosamine + nLc6Cer <=> UDP + nLc7Cer (R05974, EC 2.4.1.149). Catalysed by N-acetyllactosaminide beta-1,3-N-acetylglucosaminyltransferase: B3GNT2.
- VI2Fuc-nLc6 => (Gal)3 (Glc)1 (GlcNAc)2 (LFuc)2 (Cer)1. GDP-L-fucose + VI2Fuc-nLc6 <=> GDP + G00081 (R06076, EC 2.4.1.152, 2.4.1.65). Catalysed by galactoside 3(4)-fucosyltransferase 3: 119920826, 119923885; 4-galactosyl-N-acetylglucosaminide 3-alpha-L-fucosyltransferase: FUT9 (119940803); galactoside alpha-1,3-fucosyltransferase 6: 119921147, 119921151.
- (Gal)3 (Glc)1 (GlcNAc)2 (LFuc)2 (Cer)1 => Trifucosyl Lewis y. GDP-L-fucose + G00081 <=> GDP + Trifucosyl Lewis y (R06227, EC 2.4.1.152, 2.4.1.65). Catalysed by galactoside 3(4)-fucosyltransferase 3: 119920826, 119923885; 4-galactosyl-N-acetylglucosaminide 3-alpha-L-fucosyltransferase: FUT9; galactoside alpha-1,3-fucosyltransferase 6: 119921147, 119921151.
- VI2Fuc-nLc6 => (Gal)4 (Glc)1 (GlcNAc)2 (LFuc)1 (Cer)1. UDP-D-galactose + VI2Fuc-nLc6 <=> UDP + G00083 (R06190, EC 2.4.1.37). Catalysed by histo-blood group ABO system transferase: 119927329.
- VI2Fuc-nLc6 => (Gal)3 (GalNAc)1 (Glc)1 (GlcNAc)2 (LFuc)1 (Cer)1. UDP-N-acetyl-D-galactosamine + VI2Fuc-nLc6 <=> UDP + G00072 (R06193, EC 2.4.1.40). Catalysed by histo-blood group ABO system transferase: 119927329.
- nLc6Cer => VI3NeuAc-nLc6Cer. CMP-N-acetylneuraminate + nLc6Cer <=> CMP + VI3NeuAc-nLc6Cer (R06037, EC 2.4.3.6). Catalysed by N-acetyllactosaminide alpha-2,3-sialyltransferase (sialyltransferase 10): ST3GAL6 (119945252).
- nLc6Cer => V3Fuc-nLc6Cer. GDP-L-fucose + nLc6Cer <=> GDP + V3Fuc-nLc6Cer (R06038, EC 2.4.1.152, 2.4.1.65). Catalysed by galactoside 3(4)-fucosyltransferase 3: 119920826, 119923885; 4-galactosyl-N-acetylglucosaminide 3-alpha-L-fucosyltransferase: FUT9; galactoside alpha-1,3-fucosyltransferase 6: 119921147, 119921151.
- V3Fuc-nLc6Cer => V3Fuc,III3Fuc-nLc6Cer. GDP-L-fucose + V3Fuc-nLc6Cer <=> GDP + V3Fuc,III3Fuc-nLc6Cer (R06221, EC 2.4.1.152, 2.4.1.65). Catalysed by galactoside 3(4)-fucosyltransferase 3: 119920826, 119923885; 4-galactosyl-N-acetylglucosaminide 3-alpha-L-fucosyltransferase: FUT9; galactoside alpha-1,3-fucosyltransferase 6: 119921147, 119921151.
- nLc6Cer => III3Fuc-nLc6Cer. GDP-L-fucose + nLc6Cer <=> GDP + III3Fuc-nLc6Cer (R06230, EC 2.4.1.152, 2.4.1.65). Catalysed by galactoside 3(4)-fucosyltransferase 3: 119920826, 119923885; 4-galactosyl-N-acetylglucosaminide 3-alpha-L-fucosyltransferase: FUT9; galactoside alpha-1,3-fucosyltransferase 6: 119921147, 119921151.
- Type II B antigen => III3,IV2Fuca,IV3Gala-nLc4-Cer. Type II B antigen + GDP-L-fucose <=> III3,IV2Fuca,IV3Gala-nLc4-Cer + GDP (R13174, EC 2.4.1.65). Catalysed by galactoside 3(4)-fucosyltransferase 3: 119920826, 119923885.
- IV2Fuc-nLc4Cer => Type II B antigen. UDP-D-galactose + IV2Fuc-nLc4Cer <=> UDP + Type II B antigen (R06029, EC 2.4.1.37). Catalysed by histo-blood group ABO system transferase: 119927329.
- IV2Fuc-nLc4Cer => III3,IV2Fuc-nLc4Cer. GDP-L-fucose + IV2Fuc-nLc4Cer <=> GDP + III3,IV2Fuc-nLc4Cer (R06095, EC 2.4.1.152, 2.4.1.65). Catalysed by galactoside 3(4)-fucosyltransferase 3: 119920826, 119923885; 4-galactosyl-N-acetylglucosaminide 3-alpha-L-fucosyltransferase: FUT9; galactoside alpha-1,3-fucosyltransferase 6: 119921147, 119921151.
- IV2Fuc-nLc4Cer => Type II A antigen. UDP-N-acetyl-D-galactosamine + IV2Fuc-nLc4Cer <=> UDP + Type II A antigen (R06187, EC 2.4.1.40). Catalysed by histo-blood group ABO system transferase: 119927329.
- Type II A antigen => III3,IV2Fuca,IV3GalNAca-nLc4-Cer. Type II A antigen + GDP-L-fucose <=> III3,IV2Fuca,IV3GalNAca-nLc4-Cer + GDP (R13173, EC 2.4.1.65). Catalysed by galactoside 3(4)-fucosyltransferase 3: 119920826, 119923885.
- Paragloboside => III3Fuc-nLc4Cer. GDP-L-fucose + Paragloboside <=> GDP + III3Fuc-nLc4Cer (R06025, EC 2.4.1.152, 2.4.1.65). Catalysed by galactoside 3(4)-fucosyltransferase 3: 119920826, 119923885; 4-galactosyl-N-acetylglucosaminide 3-alpha-L-fucosyltransferase: FUT9; galactoside alpha-1,3-fucosyltransferase 6: 119921147, 119921151.
- Paragloboside => Sialyl-3-paragloboside. CMP-N-acetylneuraminate + Paragloboside <=> CMP + Sialyl-3-paragloboside (R06026, EC 2.4.3.6). Catalysed by N-acetyllactosaminide alpha-2,3-sialyltransferase (sialyltransferase 10): ST3GAL6.
- Sialyl-3-paragloboside => 3',8'-LD1. CMP-N-acetylneuraminate + Sialyl-3-paragloboside <=> CMP + 3',8'-LD1 (R06032, EC 2.4.3.8). Catalysed by alpha-N-acetylneuraminate alpha-2,8-sialyltransferase (sialyltransferase 8A): ST8SIA1 (119944106).
- Sialyl-3-paragloboside => IV3NeuAc,III3Fuc-nLc4Cer. GDP-L-fucose + Sialyl-3-paragloboside <=> GDP + IV3NeuAc,III3Fuc-nLc4Cer (R06075, EC 2.4.1.65, 2.4.1.-). Catalysed by galactoside 3(4)-fucosyltransferase 3: 119920826, 119923885; galactoside alpha-1,3-fucosyltransferase 6: 119921147, 119921151; galactoside alpha-1,3-fucosyltransferase 7: FUT7 (119946593).
- Sialyl-3-paragloboside => IV4GalNAcb-SPG ganglioside. Sialyl-3-paragloboside + UDP-N-acetyl-D-galactosamine <=> IV4GalNAcb-SPG ganglioside + UDP (R13169, EC 2.4.1.165). Catalysed by beta-1,4-N-acetylgalactosaminyltransferase 2: B4GALNT2 (119934664).
- Paragloboside => IV4Gala-nLc4-Cer. UDP-D-galactose + Paragloboside <=> UDP + IV4Gala-nLc4-Cer (R11375, EC 2.4.1.228). Catalysed by lactosylceramide 4-alpha-galactosyltransferase: A4GALT (119937116).
- Paragloboside => PX2. UDP-N-acetyl-D-galactosamine + Paragloboside <=> UDP + PX2 (R11378, EC 2.4.1.79). Catalysed by galactosylgalactosylglucosylceramide beta-D-acetylgalactosaminyltransferase: B3GALNT1 (119926691).
- Type IIIH glycolipid => Type IIIA glycolipid. UDP-N-acetyl-D-galactosamine + Type IIIH glycolipid <=> UDP + Type IIIA glycolipid (R06197, EC 2.4.1.40). Catalysed by histo-blood group ABO system transferase: 119927329.
- nLc8Cer => (Gal)4 (Glc)1 (GlcNAc)3 (LFuc)1 (Cer)1. GDP-L-fucose + nLc8Cer <=> GDP + G00084 (R06039, EC 2.4.1.152, 2.4.1.65). Catalysed by galactoside 3(4)-fucosyltransferase 3: 119920826, 119923885; 4-galactosyl-N-acetylglucosaminide 3-alpha-L-fucosyltransferase: FUT9; galactoside alpha-1,3-fucosyltransferase 6: 119921147, 119921151.
- (Gal)4 (Glc)1 (GlcNAc)3 (LFuc)1 (Cer)1 => (Gal)4 (Glc)1 (GlcNAc)3 (LFuc)2 (Cer)1. GDP-L-fucose + G00084 <=> GDP + G00085 (R06222, EC 2.4.1.152, 2.4.1.65). Catalysed by galactoside 3(4)-fucosyltransferase 3: 119920826, 119923885; 4-galactosyl-N-acetylglucosaminide 3-alpha-L-fucosyltransferase: FUT9; galactoside alpha-1,3-fucosyltransferase 6: 119921147, 119921151.
- (Gal)4 (Glc)1 (GlcNAc)3 (LFuc)2 (Cer)1 => (Gal)4 (Glc)1 (GlcNAc)3 (LFuc)3 (Cer)1. GDP-L-fucose + G00085 <=> GDP + G00086 (R06224, EC 2.4.1.152, 2.4.1.65). Catalysed by galactoside 3(4)-fucosyltransferase 3: 119920826, 119923885; 4-galactosyl-N-acetylglucosaminide 3-alpha-L-fucosyltransferase: FUT9; galactoside alpha-1,3-fucosyltransferase 6: 119921147, 119921151.
- (Gal)4 (GalNAc)1 (Glc)1 (GlcNAc)2 (LFuc)2 (Cer)1 => Type IIIAb. UDP-N-acetyl-D-galactosamine + G00074 <=> UDP + Type IIIAb (R06191, EC 2.4.1.40). Catalysed by histo-blood group ABO system transferase: 119927329.

[Modules complete in this genome]
- Glycosphingolipid biosynthesis, lacto-series, LacCer => Lc4Cer (M00070)
- Glycosphingolipid biosynthesis, neolacto-series, LacCer => nLc4Cer (M00071)
